Wybutosine-tRNA(Phe) biosynthesis in Notiomystis cincta

Class: tRNA modification. Proteins placed by automatic annotation (unreviewed entries).

Member: tRNA(Phe) 7-[(3-amino-3-carboxypropyl)-4-demethylwyosine(37)-N(4)]-methyltransferase (EC 2.1.1.282). Genes: Tyw3 (NOTCIN_R09078, A0A7K6UTM3)
  4-demethyl-7-[(3S)-3-amino-3-carboxypropyl]wyosine(37) in tRNA(Phe) + S-adenosyl-L-methionine = 7-[(3S)-3-amino-3-carboxypropyl]wyosine(37) in tRNA(Phe) + S-adenosyl-L-homocysteine + H(+) [RHEA:36635]
Other members. Genes: Tyw1 (NOTCIN_R08537, A0A7K6VK27)
